Organism: Euhalothece natronophila Z-M001. Proteins placed by automatic annotation (unreviewed entries).

Sub-pathway: sucrose from D-fructose 6-phosphate and UDP-alpha-D-glucose
Step 2 of 2: sucrose-phosphate phosphatase (EC 3.1.3.24). Genes: FRE64_03350 (A0A5B8NSF4)
  sucrose 6(F)-phosphate + H2O = sucrose + phosphate [RHEA:19289]

Pathway: sucrose biosynthesis (glycan biosynthesis) in Euhalothece natronophila Z-M001.
